Pathway: Nitrogen metabolism - Streptomyces fradiae
KEGG pathway sfb00910
Organism: Streptomyces fradiae (Prokaryotes > Bacteria > Actinomycetota > Streptomyces)
Genes are placed on KEGG's reference pathway by orthology. The organism may not use every step.
Only part of this genome's gene assignments is listed here.
Class: Metabolism > Energy metabolism

## Dissimilatory nitrate reduction, nitrate => ammonia (module M00530, complete in this genome)
(1) Nitrate => Nitrite. Nitrite + Acceptor + H2O <=> Nitrate + Reduced acceptor (R00798, EC 1.7.99.-). Catalysed by nitrate reductase / nitrite oxidoreductase, alpha subunit: CP974_25685, CP974_25735; nitrate reductase / nitrite oxidoreductase, beta subunit: narH (CP974_25680), narH (CP974_25740); assimilatory nitrate reductase catalytic subunit: CP974_08935; nitrate reductase gamma subunit: narI (CP974_25670), narI (CP974_25750). Alternatively: Nitrate + Hydroquinone <=> Nitrite + Quinone + H2O (R09497, EC 1.7.5.1). Catalysed by nitrate reductase / nitrite oxidoreductase, alpha subunit: CP974_25685, CP974_25735; nitrate reductase / nitrite oxidoreductase, beta subunit: narH; nitrate reductase gamma subunit: narI.
(2) Nitrite => Ammonia. Ammonia + 3 NAD+ + 2 H2O <=> Nitrite + 3 NADH + 3 H+ (R00787, EC 1.7.1.15). Catalysed by nitrite reductase (NADH) large subunit: CP974_08975; nitrite reductase (NADH) small subunit: CP974_08980.

## Further reactions
- Ammonia => L-Glutamine. ATP + L-Glutamate + Ammonia <=> ADP + Orthophosphate + L-Glutamine (R00253, EC 6.3.1.2). Catalysed by glutamine synthetase: CP974_04450, glnA (CP974_07555), CP974_07580, glnA (CP974_07690).
- L-Glutamate <=> Ammonia. L-Glutamate + NAD+ + H2O <=> 2-Oxoglutarate + Ammonia + NADH + H+ (R00243, EC 1.4.1.2). Catalysed by glutamate dehydrogenase: CP974_11080.
- L-Glutamate <=> Ammonia. L-Glutamate + NADP+ + H2O <=> 2-Oxoglutarate + Ammonia + NADPH + H+ (R00248, EC 1.4.1.13, 1.4.1.4). Catalysed by glutamate dehydrogenase (NADP+): CP974_28900; glutamate synthase (NADPH) large chain: CP974_06720; glutamate synthase (NADPH) small chain: CP974_06715.
- L-Glutamine => L-Glutamate. 2 L-Glutamate + NADP+ <=> L-Glutamine + 2-Oxoglutarate + NADPH + H+ (R00114, EC 1.4.1.13). Catalysed by glutamate synthase (NADPH) large chain: CP974_06720; glutamate synthase (NADPH) small chain: CP974_06715.
- CO2 => HCO3-. HCO3- + H+ <=> CO2 + H2O (R10092, EC 4.2.1.1). Catalysed by carbonic anhydrase: CP974_07045, CP974_28315, CP974_29075.
- 2-Nitropropane => Nitrite. Ethylnitronate + Oxygen + Reduced FMN <=> Acetaldehyde + Nitrite + FMN + H2O (R00025, EC 1.13.12.16). Catalysed by nitronate monooxygenase: CP974_09145, CP974_23810.

## Modules complete in this genome
- Dissimilatory nitrate reduction, nitrate => ammonia (M00530)
